Organism: Methylobacterium aquaticum. Proteins placed by automatic annotation (unreviewed entries).

Sub-pathway: acetyl-CoA from acetate
Step 1 of 2: acetate kinase (EC 2.7.2.1). Genes: ackA (VP06_26800, A0A0J6S0H2)
  acetate + ATP = acetyl phosphate + ADP [RHEA:11352]

Pathway: acetyl-CoA biosynthesis (metabolic intermediate biosynthesis) in Methylobacterium aquaticum.
